Organism: Pseudomonas nicosulfuronedens. Proteins placed by automatic annotation (unreviewed entries).

Sub-pathway: dUMP from dCTP (dUTP route)
Step 1 of 2: dCTP deaminase (EC 3.5.4.13). Genes: dcd (FAS41_06275, A0A5R9RAL6)
  dCTP + H2O + H(+) = dUTP + NH4(+) [RHEA:22680]
Step 2 of 2: dUTP diphosphatase (EC 3.6.1.23). Genes: dut (FAS41_24325, A0A5R9QRF8)
  dUTP + H2O = dUMP + diphosphate + H(+) [RHEA:10248]

Pathway: dUMP biosynthesis (pyrimidine metabolism) in Pseudomonas nicosulfuronedens.
